Alanine, aspartate and glutamate metabolism - Papilio xuthus (Asian swallowtail)
KEGG pathway pxu00250
Organism: Papilio xuthus (Asian swallowtail) (Eukaryotes > Animals > Insects > Lepidoptera)
The steps and any description are KEGG's general ones. This genome's genes are matched to them by orthology.
Class: Metabolism > Amino acid metabolism

GABA (gamma-Aminobutyrate) shunt (module M00027, complete in this genome)
(1) L-Glutamate => 4-Aminobutanoate. L-Glutamate <=> 4-Aminobutanoate + CO2 (R00261, EC 4.1.1.15). Catalysed by glutamate decarboxylase: Gad1 (106124991).
(2) 4-Aminobutanoate <=> Succinate semialdehyde. 4-Aminobutanoate + 2-Oxoglutarate <=> Succinate semialdehyde + L-Glutamate (R01648, EC 2.6.1.19). Catalysed by 4-aminobutyrate aminotransferase / (S)-3-amino-2-methylpropionate transaminase: Gabat (106128442).
(3) Succinate semialdehyde => Succinate. Succinate semialdehyde + NAD+ + H2O <=> Succinate + NADH + H+ (R00713, EC 1.2.1.24). Catalysed by succinate-semialdehyde dehydrogenase: Ssadh (106122089).

Further reactions
- L-Glutamate <=> Ammonia + 2-Oxoglutarate. L-Glutamate + NAD+ + H2O <=> 2-Oxoglutarate + Ammonia + NADH + H+ (R00243, EC 1.4.1.3). Catalysed by glutamate dehydrogenase (NAD(P)+): 106115264, Gdh (106122529).
- L-Glutamine + 2-Oxoglutarate => L-Glutamate. 2 L-Glutamate + NAD+ <=> L-Glutamine + 2-Oxoglutarate + NADH + H+ (R00093, EC 1.4.1.14). Catalysed by glutamate synthase (NADH): Gogat (106125288).
- L-Glutamate <=> Ammonia + 2-Oxoglutarate. L-Glutamate + NADP+ + H2O <=> 2-Oxoglutarate + Ammonia + NADPH + H+ (R00248, EC 1.4.1.3). Catalysed by glutamate dehydrogenase (NAD(P)+): 106115264, Gdh.
- L-Glutamate => L-Glutamine. ATP + L-Glutamate + Ammonia <=> ADP + Orthophosphate + L-Glutamine (R00253, EC 6.3.1.2). Catalysed by glutamine synthetase: 106125188, 106126278, 106127243, 106127244.
- L-Glutamine => Ammonia + L-Glutamate. L-Glutamine + H2O <=> L-Glutamate + Ammonia (R00256, EC 3.5.1.2, 6.3.5.5). Catalysed by glutaminase: GLS (106124735); carbamoyl-phosphate synthase / aspartate carbamoyltransferase / dihydroorotase: rudimentary (106128253).
- L-Glutamine => Carbamoyl phosphate. 2 ATP + L-Glutamine + HCO3- + H2O <=> 2 ADP + Orthophosphate + L-Glutamate + Carbamoyl phosphate (R00575, EC 6.3.5.5). Catalysed by carbamoyl-phosphate synthase / aspartate carbamoyltransferase / dihydroorotase: rudimentary.
- 2-Oxoglutaramate => 2-Oxoglutarate. 2-Oxoglutaramate + H2O <=> 2-Oxoglutarate + Ammonia (R00269, EC 3.5.1.3). Catalysed by omega-amidase: 106122540.
- L-Glutamine => D-Glucosamine 6-phosphate. L-Glutamine + D-Fructose 6-phosphate <=> L-Glutamate + D-Glucosamine 6-phosphate (R00768, EC 2.6.1.16). Catalysed by glutamine---fructose-6-phosphate transaminase (isomerizing): 106117160.
- L-Glutamine => 5-Phosphoribosylamine. 5-Phosphoribosylamine + Diphosphate + L-Glutamate <=> L-Glutamine + 5-Phospho-alpha-D-ribose 1-diphosphate + H2O (R01072, EC 2.4.2.14). Catalysed by amidophosphoribosyltransferase: 106117285.
- (S)-1-Pyrroline-5-carboxylate <=> L-Glutamate. (S)-1-Pyrroline-5-carboxylate + NAD+ + 2 H2O <=> L-Glutamate + NADH + H+ (R00707, EC 1.2.1.88). Catalysed by 1-pyrroline-5-carboxylate dehydrogenase: P5CDh1 (106117287).
- (S)-1-Pyrroline-5-carboxylate <=> L-Glutamate. (S)-1-Pyrroline-5-carboxylate + NADP+ + 2 H2O <=> L-Glutamate + NADPH + H+ (R00708, EC 1.2.1.88). Catalysed by 1-pyrroline-5-carboxylate dehydrogenase: P5CDh1.
- L-Alanine <=> Pyruvate. L-Alanine + 2-Oxoglutarate <=> Pyruvate + L-Glutamate (R00258, EC 2.6.1.2). Catalysed by alanine transaminase: 106128594, 106128595.
- L-Alanine => Pyruvate. L-Alanine + Glyoxylate <=> Pyruvate + Glycine (R00369, EC 2.6.1.44). Catalysed by alanine-glyoxylate transaminase / (R)-3-amino-2-methylpropionate-pyruvate transaminase: 106121322, 106121324; alanine-glyoxylate transaminase / serine-glyoxylate transaminase / serine-pyruvate transaminase: 106115832, 106115834.
- 2-Oxosuccinamate => Oxaloacetate. 2-Oxosuccinamate + H2O <=> Oxaloacetate + Ammonia (R00348, EC 3.5.1.3). Catalysed by omega-amidase: 106122540.
- L-Aspartate <=> Oxaloacetate. L-Aspartate + 2-Oxoglutarate <=> Oxaloacetate + L-Glutamate (R00355, EC 2.6.1.1). Catalysed by aspartate aminotransferase, cytoplasmic: Got1 (106114687); aspartate aminotransferase, mitochondrial: Got2 (106118305).
- D-Aspartate => Oxaloacetate. D-Aspartate + H2O + Oxygen <=> Oxaloacetate + Ammonia + Hydrogen peroxide (R00359, EC 1.4.3.1). Catalysed by D-aspartate oxidase: Daao1 (106115270).
- L-Asparagine => L-Aspartate. L-Asparagine + H2O <=> L-Aspartate + Ammonia (R00485, EC 3.5.1.1). Catalysed by L-asparaginase / beta-aspartyl-peptidase: 106118823.
- L-Aspartate <=> L-Asparagine. ATP + L-Aspartate + L-Glutamine + H2O <=> AMP + Diphosphate + L-Asparagine + L-Glutamate (R00578, EC 6.3.5.4). Catalysed by asparagine synthase (glutamine-hydrolysing): AsnS (106122169).
- L-Aspartate => N6-(1,2-Dicarboxyethyl)-AMP. GTP + IMP + L-Aspartate <=> GDP + Orthophosphate + N6-(1,2-Dicarboxyethyl)-AMP (R01135, EC 6.3.4.4). Catalysed by adenylosuccinate synthase: Adss (106120234).
- N6-(1,2-Dicarboxyethyl)-AMP => Fumarate. N6-(1,2-Dicarboxyethyl)-AMP <=> Fumarate + AMP (R01083, EC 4.3.2.2). Catalysed by adenylosuccinate lyase: Adsl (106121170).
- L-Aspartate => N-Carbamoyl-L-aspartate. Carbamoyl phosphate + L-Aspartate <=> Orthophosphate + N-Carbamoyl-L-aspartate (R01397, EC 2.1.3.2). Catalysed by carbamoyl-phosphate synthase / aspartate carbamoyltransferase / dihydroorotase: rudimentary.
- L-Aspartate => N-(L-Arginino)succinate. ATP + L-Citrulline + L-Aspartate <=> AMP + Diphosphate + N-(L-Arginino)succinate (R01954, EC 6.3.4.5). Catalysed by argininosuccinate synthase: Ass (106117352).
- N-(L-Arginino)succinate => Fumarate. N-(L-Arginino)succinate <=> Fumarate + L-Arginine (R01086, EC 4.3.2.1). Catalysed by argininosuccinate lyase: Argl (106128326).

Modules complete in this genome
- GABA (gamma-Aminobutyrate) shunt (M00027)
